A KEGG organism pathway
Organism: Rhodamnia argentea (silver malletwood) (Eukaryotes > Plants > Eudicots > Myrtle family)
Projected from a reference pathway through KEGG orthologs, so not all of it need apply to this organism.

Reaction sequence 1 (genes listed for only part of it)
1. GTP => Formamidopyrimidine nucleoside triphosphate. GTP + H2O <=> Formamidopyrimidine nucleoside triphosphate (R00428, EC 3.5.4.16). Catalysed by GTP cyclohydrolase IA: 115753303.
2. Formamidopyrimidine nucleoside triphosphate => 2,5-Diaminopyrimidine nucleoside triphosphate. Formamidopyrimidine nucleoside triphosphate + H2O <=> 2,5-Diaminopyrimidine nucleoside triphosphate + Formate (R05046, EC 3.5.4.16). Catalysed by GTP cyclohydrolase IA: 115753303.
3. 2,5-Diaminopyrimidine nucleoside triphosphate <=> 2,5-Diamino-6-(5'-triphosphoryl-3',4'-trihydroxy-2'-oxopentyl)-amino-4-oxopyrimidine (R05048, EC 3.5.4.16). Catalysed by GTP cyclohydrolase IA: 115753303.
4. 2,5-Diamino-6-(5'-triphosphoryl-3',4'-trihydroxy-2'-oxopentyl)-amino-4-oxopyrimidine => 7,8-Dihydroneopterin 3'-triphosphate. 7,8-Dihydroneopterin 3'-triphosphate + H2O <=> 2,5-Diamino-6-(5'-triphosphoryl-3',4'-trihydroxy-2'-oxopentyl)-amino-4-oxopyrimidine (R04639, EC 3.5.4.16). Catalysed by GTP cyclohydrolase IA: 115753303.
5. 7,8-Dihydroneopterin 3'-triphosphate => Dihydroneopterin phosphate. Reaction R04638. No gene is listed for this step.
6. Dihydroneopterin phosphate => 7,8-Dihydroneopterin. Reaction R04621. No gene is listed for this step.
- Alternative to steps 5-6: 7,8-Dihydroneopterin 3'-triphosphate => 7,8-Dihydroneopterin. 7,8-Dihydroneopterin 3'-triphosphate + 3 H2O <=> 7,8-Dihydroneopterin + 3 Orthophosphate (R04620, EC 3.1.3.1). Catalysed by alkaline phosphatase D: 115735995.
7. 7,8-Dihydroneopterin => 6-(Hydroxymethyl)-7,8-dihydropterin. 7,8-Dihydroneopterin <=> Glycolaldehyde + 6-(Hydroxymethyl)-7,8-dihydropterin (R03504, EC 4.1.2.25). Catalysed by 7,8-dihydroneopterin aldolase/epimerase/oxygenase: 115727216.
8. 6-(Hydroxymethyl)-7,8-dihydropterin => 6-Hydroxymethyl-7,8-dihydropterin diphosphate. ATP + 6-(Hydroxymethyl)-7,8-dihydropterin <=> AMP + 6-Hydroxymethyl-7,8-dihydropterin diphosphate (R03503, EC 2.7.6.3). Catalysed by 2-amino-4-hydroxy-6-hydroxymethyldihydropteridine diphosphokinase / dihydropteroate synthase: 115737332.
9. From the product of step 7: 6-(Hydroxymethyl)-7,8-dihydropterin => Dihydropteroate. 6-(Hydroxymethyl)-7,8-dihydropterin + 4-Aminobenzoate <=> Dihydropteroate + H2O (R03066, EC 2.5.1.15). Catalysed by 2-amino-4-hydroxy-6-hydroxymethyldihydropteridine diphosphokinase / dihydropteroate synthase: 115737332.
10. From the product of step 8: 6-Hydroxymethyl-7,8-dihydropterin diphosphate => Dihydropteroate. 6-Hydroxymethyl-7,8-dihydropterin diphosphate + 4-Aminobenzoate <=> Diphosphate + Dihydropteroate (R03067, EC 2.5.1.15). Catalysed by 2-amino-4-hydroxy-6-hydroxymethyldihydropteridine diphosphokinase / dihydropteroate synthase: 115737332.
11. Dihydropteroate => Dihydrofolate. ATP + Dihydropteroate + L-Glutamate <=> ADP + Orthophosphate + Dihydrofolate (R02237, EC 6.3.2.12, 6.3.2.17). Catalysed by folylpolyglutamate synthase: 115730984, 115736791; dihydrofolate synthase: 115744816.
12. Dihydrofolate <=> Tetrahydrofolate. Tetrahydrofolate + NAD+ <=> Dihydrofolate + NADH + H+ (R00936, EC 1.5.1.3). Catalysed by dihydrofolate reductase / thymidylate synthase: 115737167, 115738554. Alternatively: Tetrahydrofolate + NADP+ <=> Dihydrofolate + NADPH + H+ (R00939, EC 1.5.1.3). Catalysed by dihydrofolate reductase / thymidylate synthase: 115737167, 115738554.

Reaction sequence 2
1. GTP => (8S)-3',8-Cyclo-7,8-dihydroguanosine 5'-triphosphate. GTP + S-Adenosyl-L-methionine + Reduced acceptor <=> (8S)-3',8-Cyclo-7,8-dihydroguanosine 5'-triphosphate + 5'-Deoxyadenosine + L-Methionine + Acceptor (R09394, EC 4.1.99.22). Catalysed by GTP 3',8-cyclase: 115739142.
2. (8S)-3',8-Cyclo-7,8-dihydroguanosine 5'-triphosphate => Precursor Z. (8S)-3',8-Cyclo-7,8-dihydroguanosine 5'-triphosphate + H2O <=> Precursor Z + Diphosphate (R11372, EC 4.6.1.17). Catalysed by cyclic pyranopterin monophosphate synthase: 115753583.
3. Precursor Z => Molybdopterin. Precursor Z + 2 Thiocarboxy-[sulfur-carrier protein] <=> Molybdopterin + 2 Sulfur-carrier protein (R09395, EC 2.8.1.12). Catalysed by molybdopterin synthase catalytic subunit: 115735257.
4. Molybdopterin => Adenylated molybdopterin. ATP + Molybdopterin <=> Diphosphate + Adenylated molybdopterin (R09726, EC 2.7.7.75). Catalysed by gephyrin: 115735227.
5. Adenylated molybdopterin => Molybdoenzyme molybdenum cofactor. Adenylated molybdopterin + Molybdate <=> Molybdoenzyme molybdenum cofactor + AMP + H2O (R09735, EC 2.10.1.1). Catalysed by gephyrin: 115735227.

Further reactions
- GTP => 2,5-Diamino-6-(5-phospho-D-ribosylamino)pyrimidin-4(3H)-one. GTP + 4 H2O <=> Formate + 2,5-Diamino-6-(5-phospho-D-ribosylamino)pyrimidin-4(3H)-one + 2 Orthophosphate (R00425, EC 3.5.4.25). Catalysed by 3,4-dihydroxy 2-butanone 4-phosphate synthase / GTP cyclohydrolase II: 115731274, 115736537, 115738938, 125315126.
- 7,8-Dihydroneopterin => 7,8-Dihydroxanthopterin. 7,8-Dihydroneopterin + Oxygen <=> 7,8-Dihydroxanthopterin + Formate + Glycolaldehyde (R11037, EC 1.13.11.81). Catalysed by 7,8-dihydroneopterin aldolase/epimerase/oxygenase: 115727216.
- 7,8-Dihydroneopterin <=> 7,8-Dihydromonapterin (R11073, EC 5.1.99.8). Catalysed by 7,8-dihydroneopterin aldolase/epimerase/oxygenase: 115727216.
- Dihydrofolate <=> Folate. Dihydrofolate + NAD+ <=> Folate + NADH + H+ (R02235, EC 1.5.1.3). Catalysed by dihydrofolate reductase / thymidylate synthase: 115737167, 115738554.
- Folate => Tetrahydrofolate. Tetrahydrofolate + 2 NAD+ <=> Folate + 2 NADH + 2 H+ (R00937, EC 1.5.1.3). Catalysed by dihydrofolate reductase / thymidylate synthase: 115737167, 115738554.
- Tetrahydrofolate <=> THF-L-glutamate. ATP + Tetrahydrofolate + L-Glutamate <=> ADP + Orthophosphate + THF-L-glutamate (R00942, EC 6.3.2.17). Catalysed by folylpolyglutamate synthase: 115730984, 115736791.
- Folate => Tetrahydrofolate. Tetrahydrofolate + 2 NADP+ <=> Folate + 2 NADPH + 2 H+ (R00940, EC 1.5.1.3). Catalysed by dihydrofolate reductase / thymidylate synthase: 115737167, 115738554.
- Dihydrofolate <=> Folate. Dihydrofolate + NADP+ <=> Folate + NADPH + H+ (R02236, EC 1.5.1.3). Catalysed by dihydrofolate reductase / thymidylate synthase: 115737167, 115738554.
- 6-Pyruvoyltetrahydropterin => 6-Lactoyl-5,6,7,8-tetrahydropterin. 6-Lactoyl-5,6,7,8-tetrahydropterin + NADP+ <=> 6-Pyruvoyltetrahydropterin + NADPH + H+ (R04285, EC 1.1.1.184). Catalysed by carbonyl reductase 1: 115745224, 115749582.
- 4a-Hydroxytetrahydrobiopterin => Dihydrobiopterin. 4a-Hydroxytetrahydrobiopterin <=> Dihydrobiopterin + H2O (R04734, EC 4.2.1.96). Catalysed by 4a-hydroxytetrahydrobiopterin dehydratase: 115729513, 125312484.
- Sepiapterin => 7,8-Dihydrobiopterin. 7,8-Dihydrobiopterin + NADP+ <=> Sepiapterin + NADPH + H+ (R02975, EC 1.1.1.184). Catalysed by carbonyl reductase 1: 115745224, 115749582.
- Molybdoenzyme molybdenum cofactor => Thio-molybdenum cofactor. Molybdoenzyme molybdenum cofactor + L-Cysteine + Reduced acceptor + H+ <=> Thio-molybdenum cofactor + L-Alanine + H2O + Acceptor (R11583, EC 2.8.1.9). Catalysed by molybdenum cofactor sulfurtransferase: 115738577.
- Chorismate => 4-Amino-4-deoxychorismate. Chorismate + L-Glutamine <=> 4-Amino-4-deoxychorismate + L-Glutamate (R01716, EC 2.6.1.85). Catalysed by para-aminobenzoate synthetase: 115753370.
- 4-Amino-4-deoxychorismate => 4-Aminobenzoate. 4-Amino-4-deoxychorismate <=> 4-Aminobenzoate + Pyruvate (R05553, EC 4.1.3.38). Catalysed by 4-amino-4-deoxychorismate lyase: 115731442, 115750105.
- THF-polyglutamate <=> THF-polyglutamate. ATP + THF-polyglutamate(n) + L-Glutamate <=> ADP + Orthophosphate + THF-polyglutamate(n+1) (R04241, EC 6.3.2.17). Catalysed by folylpolyglutamate synthase: 115730984, 115736791.
- THF-polyglutamate => Tetrahydrofolate. THF-polyglutamate + (n-1) H2O <=> Tetrahydrofolate + (n-1) L-Glutamate (R04242, EC 3.4.19.9). Catalysed by gamma-glutamyl hydrolase: 115755028.

Name of this pathway: Folate biosynthesis - Rhodamnia argentea (silver malletwood)
KEGG pathway rarg00790
Class: Metabolism > Metabolism of cofactors and vitamins

Modules complete in this genome
- Tetrahydrofolate biosynthesis, GTP => THF (M00126)
- Molybdenum cofactor biosynthesis, GTP => molybdenum cofactor (M00880)
